Organism: Yoonia vestfoldensis SMR4r, genome GCF_002158905.1 (Alphaproteobacteria); 1 of 3 orthologous groups of one pathway present.

- ThrC, Threonine synthase (COG0498; EC 4.2.3.1): LOKVESSMR4R_RS03435 (WP_087206316.1, 461 aa)
Not found in this genome: ThrB (COG0083), SrkA (COG2334)

Pathway or system: Threonine biosynthesis.
